# RNA processing > RNA modification > mRNA methylation > adenosine N6-methylation > adenosine N6-methyltransferase complex

Organism: Phyllostachys edulis
Source: MapMan bin assignment (PLAZA 5.0)

RNA processing > RNA modification > mRNA methylation > adenosine N6-methylation > adenosine N6-methyltransferase complex > component MTA (2):
PH02Gene01512, PH02Gene03311

RNA processing > RNA modification > mRNA methylation > adenosine N6-methylation > adenosine N6-methyltransferase complex > component MTB (4):
- PH02Gene11019
- PH02Gene34383
- PH02Gene28891
- PH02Gene03617

RNA processing > RNA modification > mRNA methylation > adenosine N6-methylation > adenosine N6-methyltransferase complex > regulatory component FIP37 (2):
PH02Gene30659, PH02Gene48506

RNA processing > RNA modification > mRNA methylation > adenosine N6-methylation > adenosine N6-methyltransferase complex > regulatory component VIR (1):
PH02Gene28815

Identifier: 16.5.8.1.1
Parent bin: RNA processing > RNA modification > mRNA methylation > adenosine N6-methylation
Child terms with annotated genes: RNA processing > RNA modification > mRNA methylation > adenosine N6-methylation > adenosine N6-methyltransferase complex > component MTA (2); RNA processing > RNA modification > mRNA methylation > adenosine N6-methylation > adenosine N6-methyltransferase complex > component MTB (4); RNA processing > RNA modification > mRNA methylation > adenosine N6-methylation > adenosine N6-methyltransferase complex > regulatory component FIP37 (2); RNA processing > RNA modification > mRNA methylation > adenosine N6-methylation > adenosine N6-methyltransferase complex > regulatory component VIR (1)
